Pathway: Homologous recombination - Pseudomonas xanthosomatis
KEGG pathway pxa03440
Organism: Pseudomonas xanthosomatis (Prokaryotes > Bacteria > other Gammaproteobacteria > Pseudomonas)
The steps and any description are KEGG's general ones. This genome's genes are matched to them by orthology.
Class: Genetic Information Processing > Replication and repair

Genes:
  recJ (KSS93_23890): single-stranded-DNA-specific exonuclease RecJ [K07462; EC 3.1.-.-]
  KSS93_05885: single-stranded DNA-binding protein [K03111]
  recF (KSS93_01960): DNA replication/repair protein RecF [K03629]
  recO (KSS93_08865): DNA repair protein RecO [K03584]
  recR (KSS93_21150): recombination mediator RecR [K06187]
  recA (KSS93_23220): recombinase RecA [K03553]
  polA (KSS93_01565): DNA polymerase I [K02335; EC 2.7.7.7]
  ruvA (KSS93_23040): Holliday junction branch migration protein RuvA [K03550]
  ruvB (KSS93_23035): Holliday junction branch migration DNA helicase RuvB [K03551; EC 5.6.2.4]
  ruvC (KSS93_23045): crossover junction endodeoxyribonuclease RuvC [K01159; EC 3.1.21.10]
  recG (KSS93_02440): ATP-dependent DNA helicase RecG [K03655; EC 5.6.2.4]
  recB (KSS93_26140): exodeoxyribonuclease V subunit beta [K03582; EC 3.1.11.5]
  recB (KSS93_06660): exodeoxyribonuclease V subunit beta [K03582; EC 3.1.11.5]
  recC (KSS93_26145): exodeoxyribonuclease V subunit gamma [K03583; EC 3.1.11.5]
  recC (KSS93_06655): exodeoxyribonuclease V subunit gamma [K03583; EC 3.1.11.5]
  recD (KSS93_26135): exodeoxyribonuclease V subunit alpha [K03581; EC 3.1.11.5]
  recD (KSS93_06665): exodeoxyribonuclease V subunit alpha [K03581; EC 3.1.11.5]
  dnaE (KSS93_23430): DNA polymerase III subunit alpha [K02337; EC 2.7.7.7]
  dnaN (KSS93_01965): DNA polymerase III subunit beta [K02338; EC 2.7.7.7]
  dnaX (KSS93_21165): DNA polymerase III subunit gamma/tau [K02343; EC 2.7.7.7]
  holA (KSS93_06375): DNA polymerase III subunit delta [K02340; EC 2.7.7.7]
  KSS93_11175: DNA polymerase III subunit delta' [K02341; EC 2.7.7.7]
  dnaQ (KSS93_20470): DNA polymerase III subunit epsilon [K02342; EC 2.7.7.7]
  KSS93_05150: 3'-5' exonuclease [K02342; EC 2.7.7.7]
  KSS93_24355: DNA polymerase III subunit chi [K02339; EC 2.7.7.7]
  KSS93_03670: primosomal protein N' [K04066; EC 5.6.2.4]
